A KEGG organism pathway
Organism: Henningerozyma blattae (Eukaryotes > Fungi > Ascomycetes > Saccharomycetes)
Derived from the reference map by orthology, which does not show that the pathway is active here.

## Reactions
  trans,trans-Farnesyl diphosphate => Presqualene diphosphate. 2 trans,trans-Farnesyl diphosphate <=> Diphosphate + Presqualene diphosphate (R00702, EC 2.5.1.21). Catalysed by farnesyl-diphosphate farnesyltransferase: TBLA0D03330 (TBLA_0D03330).
  Presqualene diphosphate => Squalene. Presqualene diphosphate + NADPH + H+ <=> Diphosphate + Squalene + NADP+ (R02872, EC 2.5.1.21). Catalysed by farnesyl-diphosphate farnesyltransferase: TBLA0D03330.
  Squalene => (S)-2,3-Epoxysqualene. Squalene + Oxygen + [Reduced NADPH---hemoprotein reductase] <=> (S)-2,3-Epoxysqualene + [Oxidized NADPH---hemoprotein reductase] + H2O (R02874, EC 1.14.14.17). Catalysed by squalene monooxygenase: TBLA0C05980 (TBLA_0C05980), TBLA0H02130 (TBLA_0H02130).

Name of this pathway: Sesquiterpenoid and triterpenoid biosynthesis - Henningerozyma blattae
KEGG pathway tbl00909
Class: Metabolism > Metabolism of terpenoids and polyketides
